Na+-translocating NADH dehydrogenase in Zhongshania aliphaticivorans SM-2

Genome GCF_001586255.1 (Gammaproteobacteria); 7 of 7 orthologous groups present.

- NqrA, Na+-transporting NADH:ubiquinone oxidoreductase, subunit NqrA (COG1726; EC 7.2.1.1): AZF00_RS07870 (WP_008247645.1, 446 aa)
- NqrB, Na+-transporting NADH:ubiquinone oxidoreductase, subunit NqrB (COG1805; EC 7.2.1.1): AZF00_RS07875 (WP_008247646.1, 398 aa)
- NqrC, Na+-transporting NADH:ubiquinone oxidoreductase, subunit NqrC (COG2869; EC 7.2.1.1): AZF00_RS07880 (WP_008247647.1, 255 aa)
- NqrD, Na+-transporting NADH:ubiquinone oxidoreductase, subunit NqrD (COG1347; EC 7.2.1.1): AZF00_RS07885 (WP_008247648.1, 221 aa)
- NqrE, Na+-transporting NADH:ubiquinone oxidoreductase, subunit NqrE (COG2209; EC 7.2.1.1): AZF00_RS07890 (WP_008247650.1, 202 aa)
- NqrF, Na+-transporting NADH:ubiquinone oxidoreductase, subunit NqrF (COG2871; EC 7.2.1.1): AZF00_RS07895 (WP_008247651.1, 407 aa)
- NqrM, Na+-NQR maturation protein NqrM (COG2991): AZF00_RS07905 (WP_008247660.1, 79 aa)
